# Protein homeostasis > proteolysis > metallopeptidase activities > M16 families > peptidase (Nardilysin-like)

Organism: Miscanthus sinensis
Source: MapMan bin assignment (PLAZA 5.0)

Genes assigned to this bin (7):
- Misin05G291600
- Misin03G320300
- Misin06G282400
- Misin15G175100
- MisinT469100
- Misin02G345600
- Misin01G360900

Identifier: 19.4.5.4.2
Parent bin: Protein homeostasis > proteolysis > metallopeptidase activities > M16 families
